A KEGG organism pathway
Organism: Peptoniphilus equinus (Prokaryotes > Bacteria > other Bacillota > Peptoniphilus)
Genes are placed on KEGG's reference pathway by orthology. The organism may not use every step.

## Reaction sequence 1
(1) Acetyl-CoA <=> Acetyl phosphate. Acetyl-CoA + Orthophosphate <=> CoA + Acetyl phosphate (R00230, EC 2.3.1.8). Catalysed by phosphate acetyltransferase: pta (O6R05_00995).
(2) Acetyl phosphate <=> Acetate. ATP + Acetate <=> ADP + Acetyl phosphate (R00315, EC 2.7.2.1). Catalysed by acetate kinase: O6R05_05895.

## Further reactions
  Pyruvate <=> Acetyl-CoA. 2 Reduced ferredoxin + Acetyl-CoA + CO2 + 2 H+ <=> 2 Oxidized ferredoxin + Pyruvate + CoA (R01196, EC 1.2.7.1). Catalysed by pyruvate-ferredoxin/flavodoxin oxidoreductase: nifJ (O6R05_07700), nifJ (O6R05_04000).
  Pyruvate <=> Acetyl-CoA. Pyruvate + CoA + Oxidized flavodoxin <=> Acetyl-CoA + CO2 + Reduced flavodoxin (R10866, EC 1.2.8.1). Catalysed by pyruvate-ferredoxin/flavodoxin oxidoreductase: nifJ.
  Pyruvate <=> Phosphoenolpyruvate. ATP + Pyruvate + H2O <=> AMP + Phosphoenolpyruvate + Orthophosphate (R00199, EC 2.7.9.2). Catalysed by pyruvate, water dikinase: ppsA (O6R05_06640).
  Phosphoenolpyruvate => Pyruvate. ATP + Pyruvate <=> ADP + Phosphoenolpyruvate (R00200, EC 2.7.1.40). Catalysed by pyruvate kinase: pyk (O6R05_07210).
  Acetyl-CoA => Acetoacetyl-CoA. 2 Acetyl-CoA <=> CoA + Acetoacetyl-CoA (R00238, EC 2.3.1.9). Catalysed by acetyl-CoA C-acetyltransferase: O6R05_01645.
  (S)-Malate <=> Pyruvate. (S)-Malate + NAD+ <=> Pyruvate + CO2 + NADH + H+ (R00214, EC 1.1.1.38). Catalysed by malate dehydrogenase (oxaloacetate-decarboxylating): O6R05_02840.
  Phosphoenolpyruvate => Pyruvate. Nucleoside triphosphate + Pyruvate <=> NDP + Phosphoenolpyruvate (R02320, EC 2.7.1.40). Catalysed by pyruvate kinase: pyk.
  Oxaloacetate => Pyruvate. Oxaloacetate + 2 Sodium cation <=> Pyruvate + CO2 + 2 Sodium cation (R12212, EC 7.2.4.2). Catalysed by oxaloacetate decarboxylase (Na+ extruding) subunit alpha: O6R05_04565; carboxybiotin decarboxylase: O6R05_07360, O6R05_08095.
  (R)-S-Lactoylglutathione => (R)-Lactate. (R)-S-Lactoylglutathione + H2O <=> Glutathione + (R)-Lactate (R01736, EC 3.1.2.6). Catalysed by hydroxyacylglutathione hydrolase: gloB (O6R05_00530), O6R05_03650.
  (R)-S-Lactoylglutathione <=> Methylglyoxal. (R)-S-Lactoylglutathione <=> Glutathione + Methylglyoxal (R02530, EC 4.4.1.5). Catalysed by lactoylglutathione lyase: O6R05_06635.

This pathway is Pyruvate metabolism - Peptoniphilus equinus.
KEGG pathway pequ00620
Class: Metabolism > Carbohydrate metabolism

## Modules complete in this genome
  Phosphate acetyltransferase-acetate kinase pathway, acetyl-CoA => acetate (M00579)
  Pyruvate oxidation, pyruvate => acetyl-CoA (M00307)
